# Shigellosis - Rouxiella sp. WC2420
KEGG pathway rou05131
Organism: Rouxiella sp. WC2420 (Prokaryotes > Bacteria > Enterobacteria > Rouxiella)
Genes are placed on KEGG's reference pathway by orthology. The organism may not use every step.
Only part of this genome's gene assignments is listed here.
Class: Human Diseases > Infectious disease: bacterial

[Genes]
- sctF (AB3G37_14760): type III secretion protein F [K03221]
- sctE (AB3G37_14680): invasin B [K13285]
- sctI (AB3G37_14765): type III secretion system protein [K22487]
